# CSTF2
Organism: Homo sapiens
Evidence: text mining, prediction, high-throughput screens or automatic expansion of pathway diagrams; not curated as such by hand
Identifier: P33240
Protein name: Cleavage stimulation factor subunit 2

Text-mined or predicted regulation:
1. Transcription factors without a cited paper, each regulates transcription of CSTF2: ETS1, TFAP2C [PAZAR, DoRothEA confidence D]; ZBTB11 [ReMap, DoRothEA confidence D]